ecModel (Yeast-Species-GEMs, ec_Tetrapisispora_phaffii_GEM): Synthesis and degradation of ketone bodies
Organism: Tetrapisispora phaffii
6 reactions and 2 genes.

reaction | equation | compartment | EC | gene rule | PMID
r_0103: acetyl-CoA C-acetyltransferase | 2 acetyl-CoA → acetoacetyl-CoA + coenzyme A | cytoplasm | 2.3.1.9 | ERG10 | -
r_0103_REV: acetyl-CoA C-acetyltransferase (reversible) | acetoacetyl-CoA + coenzyme A → 2 acetyl-CoA | cytoplasm | 2.3.1.9 | ERG10 | -
r_0559No1: hydroxymethylglutaryl CoA synthase (No1) | acetoacetyl-CoA + acetyl-CoA + H2O + 0.0041646 prot_G8BQX2 → 3-hydroxy-3-methylglutaryl-CoA + coenzyme A + H+ | cytoplasm | - | ERG13 | -
r_0104: acetyl-CoA C-acetyltransferase | 2 acetyl-CoA → acetoacetyl-CoA + coenzyme A | mitochondrion | 2.3.1.9 | ERG10 | -
r_0104_REV: acetyl-CoA C-acetyltransferase (reversible) | acetoacetyl-CoA + coenzyme A → 2 acetyl-CoA | mitochondrion | 2.3.1.9 | ERG10 | -
r_0560No1: hydroxymethylglutaryl CoA synthase (No1) | acetoacetyl-CoA [mitochondrion] + acetyl-CoA [mitochondrion] + H2O [mitochondrion] + 0.0041646 prot_G8BQX2 [cytoplasm] → 3-hydroxy-3-methylglutaryl-CoA [mitochondrion] + coenzyme A [mitochondrion] + H+ [mitochondrion] | several | - | ERG13 | -

Genes: ERG10, ERG13